Organism: Canis lupus familiaris

Receptors in cell-cell communication lists:
NPBWR1: listed by ConnectomeDB2025; inferred from the human pair; PMID 12130646, 12401809, 12719537

Ligand: NPW